Target: SBNO2
Organism: Homo sapiens
Evidence: text mining, prediction, high-throughput screens or automatic expansion of pathway diagrams; not curated as such by hand
Identifier: Q9Y2G9
Protein name: Protein strawberry notch homolog 2

Text-mined or predicted regulation:
1. MITF (Microphthalmia-associated transcription factor) induces transcription of SBNO2 [ExTRI, PAZAR, DoRothEA confidence D; PMID 23980096]
2. STAT3 (Signal transducer and activator of transcription 3) induces transcription of SBNO2 [ARACNe-GTEx, ENCODE-proximal, GEREDB, ReMap, DoRothEA confidence C; PMID 18025162]
3. TAL1 (T-cell acute lymphocytic leukemia protein 1) induces transcription of SBNO2 [ExTRI; PMID 23980096]
4. Transcription factors without a cited paper, each regulates transcription of SBNO2: CEBPA, CTCF, ESR1, FOS, FOXA1, FOXP1, GATA3, HNF4A, TFAP2C, VDR [PAZAR, DoRothEA confidence D]; E2F4 [ARACNe-GTEx, ReMap, DoRothEA confidence C]; EGR1 [JASPAR, PAZAR, ReMap, DoRothEA confidence B]; ELF1 [ENCODE-proximal, HOCOMOCO, JASPAR, ReMap, DoRothEA confidence C]; ETS1 [JASPAR, PAZAR, DoRothEA confidence C]; FOXP2, GABPA, IRF2, KDM5B, MAZ, MXI1, NEUROD1, NFYA, NR2C2, NRF1, PAX5, RXRA, SIX5, SNAI2, THAP1, USF1, USF2, YY1, ZBTB7A, ZEB1, ZHX1, ZHX2, ZKSCAN1, ZNF592 [ReMap, DoRothEA confidence D]; GTF2B, MYC [ENCODE-proximal]; POU2F2 [HOCOMOCO, JASPAR, ReMap, DoRothEA confidence C]; SP1 [JASPAR, ReMap, DoRothEA confidence C]; SREBF2, TCF12, TCF3 [HOCOMOCO, ReMap, DoRothEA confidence C]